A KEGG organism pathway
Organism: Ursus maritimus (polar bear) (Eukaryotes > Animals > Mammals > Carnivora)
Projected from a reference pathway through KEGG orthologs, so not all of it need apply to this organism.

## Interactions and regulation (reference wiring, genes placed by orthology)
* L-Leucine inhibits SESN2.
* SESN2 inhibits MIOS group (MIOS, SEH1L, WDR24, WDR59, SEC13).
* MIOS group inhibits DEPDC5/NPRL2/NPRL3.
* DEPDC5/NPRL2/NPRL3 inhibits RRAGA/RRAGB.
* RRAGA/RRAGB binds RRAGD/RRAGC.
* L-Arginine inhibits CASTOR1.
* CASTOR1 inhibits MIOS group.
* CASTOR1 binds CASTOR2.
* SLC7A5 binds SLC3A2.
* AMP activates PRKAA2/PRKAA1.
* PRKAA2/PRKAA1 activates the complex of TSC1/TSC2 + TBC1D7 by phosphorylation.
* PRKAA2/PRKAA1 inhibits MTOR by phosphorylation.
* The complex of TSC1/TSC2 + TBC1D7 inhibits RHEB.
* RHEB activates MTOR.
* MTOR binds MLST8, TELO2, RPTOR and TTI1.
* MTOR activates CLIP1, GRB10, LPIN2/LPIN1/LPIN3 and RPS6KB2/RPS6KB1 by phosphorylation.
* MTOR inhibits ULK1/ULK2 and EIF4EBP1 by phosphorylation.
* TELO2 binds TTI1.
* EIF4EBP1 inhibits EIF4E2 group (EIF4E2, EIF4E, EIF4E1B, 103663057 [EIF4E]).
* RPS6KB2/RPS6KB1 activates EIF4B and RPS6 group (RPS6, 103675232 [RP-S6e], 103668888 [RP-S6e], 121101028 [RP-S6e]) by phosphorylation.
* The complex of STK11 + STRADA/STRADB + CAB39/CAB39L activates PRKAA2/PRKAA1 by phosphorylation.
* SLC38A9 activates LAMTOR1 group (LAMTOR1, LAMTOR2, LAMTOR3, LAMTOR4, LAMTOR5, 103682474 [LAMTOR3]).
* LAMTOR1 group activates the complex of RRAGA/RRAGB + RRAGD/RRAGC.
* The complex of RRAGA/RRAGB + RRAGD/RRAGC activates MTOR.
* ATP6V1A group (ATP6V1A, ATP6V1B2, ATP6V1B1, ATP6V1C1, ATP6V1C2, ATP6V1D, ATP6V1E1, ATP6V1E2, ATP6V1F, ATP6V1G3, ATP6V1G2, ATP6V1G1, ATP6V1H) activates LAMTOR1 group.
* FNIP1/FNIP2 binds FLCN.
* The complex of FLCN + FNIP1/FNIP2 activates the complex of RRAGA/RRAGB + RRAGD/RRAGC.
* SKP2 inhibits RRAGA/RRAGB by ubiquitination.
* RNF152 inhibits RRAGA/RRAGB by ubiquitination.
* WNT1 group (WNT1, WNT2B, WNT2, WNT3A, WNT3, WNT4, WNT5A, WNT5B, WNT8B, WNT8A, WNT9A, WNT10A, WNT10B, WNT11, WNT16, 103674134 [WNT7], 103669629 [WNT7]) activates the complex of FZD1 group (FZD1, FZD7, FZD2, FZD3, FZD4, FZD5, FZD8, FZD6, FZD10, FZD9) + LRP6/LRP5.
* The complex of FZD1 group + LRP6/LRP5 activates DVL1/DVL3/103660462 [DVL].
* DVL1/DVL3/103660462 [DVL] inhibits GSK3B.
* GSK3B activates the complex of TSC1/TSC2 + TBC1D7 by phosphorylation.
* TNF activates TNFRSF1A.
* TNFRSF1A activates IKBKB.
* IKBKB inhibits the complex of TSC1/TSC2 + TBC1D7 by phosphorylation.
* FZD1 group binds LRP6/LRP5.
* DDIT4 activates the complex of TSC1/TSC2 + TBC1D7.
* DEPTOR inhibits MTOR.
* 103661921 [PTEN] inhibits Phosphatidylinositol-3,4,5-trisphosphate by phosphorylation.
* Phosphatidylinositol-3,4,5-trisphosphate activates PDPK1.
* PDPK1 activates AKT3/AKT2/AKT1 by phosphorylation.
* AKT3/AKT2/AKT1 activates CHUK.
* AKT3/AKT2/AKT1 inhibits AKT1S1 and the complex of TSC1/TSC2 + TBC1D7 by phosphorylation.
* AKT1S1 inhibits RPTOR and MTOR.
* CHUK activates MTOR by phosphorylation.
* MTOR binds RICTOR.
* MTOR activates RHOA, PRKCA/PRKCB/PRKCG and SGK1 by phosphorylation.
* RICTOR binds MAPKAP1 and PRR5L/PRR5.
* IGF1/INS activates IGF1R/INSR.
* IGF1R/INSR activates GRB2 and IRS1.
* GRB2 activates SOS1/SOS2.
* SOS1/SOS2 activates HRAS group (HRAS, KRAS, NRAS, 103669173 [HRAS]).
* HRAS group activates BRAF/RAF1.
* BRAF/RAF1 activates MAP2K1/MAP2K2 by phosphorylation.
* MAP2K1/MAP2K2 activates MAPK1/MAPK3 by phosphorylation.
* MAPK1/MAPK3 activates RPS6KA2 group (RPS6KA2, RPS6KA3, RPS6KA1, RPS6KA6) by phosphorylation.
* MAPK1/MAPK3 inhibits the complex of TSC1/TSC2 + TBC1D7 by phosphorylation.
* RPS6KA2 group inhibits the complex of TSC1/TSC2 + TBC1D7 by phosphorylation.
* IRS1 activates PIK3CB group (PIK3CB, PIK3CD, PIK3CA, PIK3R2, PIK3R1, PIK3R3) by phosphorylation.
* PIK3CB group activates Phosphatidylinositol-3,4,5-trisphosphate.
* PIK3CB group activates MTOR by phosphorylation.
* GRB10 inhibits IGF1R/INSR.
* RPS6KB2/RPS6KB1 inhibits IRS1 by phosphorylation.

## Genes
* SLC7A5 (103673948): large neutral amino acids transporter small subunit 1 [K13780]
* SLC3A2 (103678209): 4F2 cell-surface antigen heavy chain [K06519]
* SLC38A9 (103663674): sodium-coupled neutral amino acid transporter 9 isoform X1 [K14995]
* ATP6V1A (103678812): V-type proton ATPase catalytic subunit A [K02145; EC 7.1.2.2]
* ATP6V1B2 (103676707): V-type proton ATPase subunit B, brain isoform [K02147]
* ATP6V1B1 (103671376): V-type proton ATPase subunit B, kidney isoform [K02147]
* ATP6V1C1 (103661526): V-type proton ATPase subunit C 1 isoform X1 [K02148]
* ATP6V1C2 (103660482): V-type proton ATPase subunit C 2 [K02148]
* ATP6V1D (103671988): V-type proton ATPase subunit D isoform X1 [K02149]
* ATP6V1E1 (103675697): V-type proton ATPase subunit E 1 [K02150]
* ATP6V1E2 (103671228): V-type proton ATPase subunit E 2 [K02150]
* ATP6V1F (103676644): V-type proton ATPase subunit F [K02151]
* ATP6V1G3 (103657687): V-type proton ATPase subunit G 3 [K02152]
* ATP6V1G2 (103682324): V-type proton ATPase subunit G 2 isoform X4 [K02152]
* ATP6V1G1 (103670393): V-type proton ATPase subunit G 1 [K02152]
* ATP6V1H (103677423): V-type proton ATPase subunit H [K02144]
* LAMTOR1 (103678016): ragulator complex protein LAMTOR1 [K20397]
* LAMTOR2 (103668690): ragulator complex protein LAMTOR2 [K20398]
* LAMTOR3 (103677931): ragulator complex protein LAMTOR3 isoform X2 [K04370]
* 103682474: ragulator complex protein LAMTOR3-like [K04370]
* LAMTOR4 (103670017): ragulator complex protein LAMTOR4 isoform X2 [K20399]
* LAMTOR5 (103675016): ragulator complex protein LAMTOR5 [K16344]
* FLCN (103658481): folliculin [K09594]
* FNIP1 (103670568): folliculin-interacting protein 1 isoform X1 [K20400]
* FNIP2 (103658106): folliculin-interacting protein 2 isoform X1 [K20401]
* RRAGA (103662161): ras-related GTP-binding protein A [K16185]
* RRAGB (103674304): ras-related GTP-binding protein B isoform X1 [K16185]
* RRAGD (103660167): ras-related GTP-binding protein D [K16186]
* RRAGC (103666359): ras-related GTP-binding protein C isoform X1 [K16186]
* SESN2 (103666492): sestrin-2 [K20394]
* CASTOR1 (103681109): cytosolic arginine sensor for mTORC1 subunit 1 isoform X1 [K23080]
* CASTOR2 (103670235): cytosolic arginine sensor for mTORC1 subunit 2 [K23081]
* MIOS (103658763): GATOR complex protein MIOS isoform X1 [K20407]
* SEH1L (103673354): nucleoporin SEH1 isoform X1 [K14299]
* WDR24 (103668743): GATOR complex protein WDR24 [K20408]
* WDR59 (103662060): GATOR complex protein WDR59 isoform X1 [K20409]
* SEC13 (103669559): protein SEC13 homolog isoform X1 [K14004]
* DEPDC5 (103681077): GATOR complex protein DEPDC5 [K20404]
* NPRL2 (103674793): GATOR complex protein NPRL2 isoform X1 [K20405]
* NPRL3 (103668442): GATOR complex protein NPRL3 isoform X1 [K20406]
* SKP2 (103664708): S-phase kinase-associated protein 2 [K03875]
* RNF152 (103675951): E3 ubiquitin-protein ligase RNF152 [K15705; EC 2.3.2.27]
* RPTOR (103665983): regulatory-associated protein of mTOR [K07204]
* AKT1S1 (103657265): proline-rich AKT1 substrate 1 isoform X1 [K16184]
* MTOR (103666660): serine/threonine-protein kinase mTOR [K07203; EC 2.7.11.1]
* DEPTOR (103661666): DEP domain-containing mTOR-interacting protein isoform X1 [K20402]
* MLST8 (103668783): target of rapamycin complex subunit LST8 isoform X1 [K08266]
* TELO2 (103668767): telomere length regulation protein TEL2 homolog isoform X1 [K11137]
* TTI1 (103669771): TELO2-interacting protein 1 homolog [K20403]
* CLIP1 (103661153): CAP-Gly domain-containing linker protein 1 isoform X3 [K10421]
* GRB10 (103674552): growth factor receptor-bound protein 10 [K20064]
* LPIN2 (103662669): phosphatidate phosphatase LPIN2 isoform X1 [K15728; EC 3.1.3.4]
* LPIN1 (103665286): phosphatidate phosphatase LPIN1 isoform X2 [K15728; EC 3.1.3.4]
* LPIN3 (103669890): phosphatidate phosphatase LPIN3 isoform X1 [K15728; EC 3.1.3.4]
* ULK1 (103678902): serine/threonine-protein kinase ULK1 [K21357; EC 2.7.11.1]
* ULK2 (103658551): serine/threonine-protein kinase ULK2 isoform X1 [K08269; EC 2.7.11.1]
* EIF4EBP1 (103659121): eukaryotic translation initiation factor 4E-binding protein 1 [K07205]
* EIF4E2 (103662668): eukaryotic translation initiation factor 4E type 2 isoform X1 [K03259]
* 103663057: eukaryotic translation initiation factor 4E type 2-like [K03259]
* EIF4E (103677918): eukaryotic translation initiation factor 4E [K03259]
* EIF4E1B (103664763): eukaryotic translation initiation factor 4E type 1B [K03259]
* RPS6KB2 (103679516): ribosomal protein S6 kinase beta-2 isoform X1 [K04688; EC 2.7.11.1]
* RPS6KB1 (103667329): ribosomal protein S6 kinase beta-1 isoform X1 [K04688; EC 2.7.11.1]
* EIF4B (103675517): eukaryotic translation initiation factor 4B isoform X1 [K03258]
* RPS6 (103662156): 40S ribosomal protein S6 [K02991]
* 103675232: 40S ribosomal protein S6-like [K02991]
* 103668888: LOW QUALITY PROTEIN: 40S ribosomal protein S6-like [K02991]
* 121101028: 40S ribosomal protein S6-like [K02991]
* STRADA (103665631): STE20-related kinase adapter protein alpha isoform X2 [K08271]
* STRADB (103659745): STE20-related kinase adapter protein beta isoform X1 [K17532]
* STK11 (103681779): serine/threonine-protein kinase STK11 isoform X1 [K07298; EC 2.7.11.1]
* CAB39 (103662686): calcium-binding protein 39 [K08272]
* CAB39L (103677613): calcium-binding protein 39-like [K08272]
* PRKAA2 (103670673): 5'-AMP-activated protein kinase catalytic subunit alpha-2 isoform X1 [K07198; EC 2.7.11.31]
* PRKAA1 (103664677): 5'-AMP-activated protein kinase catalytic subunit alpha-1 isoform X1 [K07198; EC 2.7.11.31]
* TSC1 (103670250): hamartin [K07206]
* TSC2 (103668779): tuberin isoform X1 [K07207]
* TBC1D7 (103664904): TBC1 domain family member 7 [K20396]
* RHEB (103660943): GTP-binding protein Rheb isoform X1 [K07208]
* DDIT4 (103667808): DNA damage-inducible transcript 4 protein [K08270]
* WNT1 (103675620): proto-oncogene Wnt-1 [K03209]
* WNT2B (103675048): protein Wnt-2b [K00182]
* WNT2 (103676588): protein Wnt-2 [K00182]
* WNT3A (103678870): protein Wnt-3a [K00312]
* WNT3 (103665889): proto-oncogene Wnt-3 [K00312]
* WNT4 (103666795): protein Wnt-4 isoform X2 [K00408]
* WNT5A (103675062): protein Wnt-5a [K00444]
* WNT5B (103675761): protein Wnt-5b [K00444]
* 103674134: wingless-type MMTV integration site family, member 7 [K00572]
* 103669629: wingless-type MMTV integration site family, member 7 [K00572]
* WNT8B (103658927): protein Wnt-8b [K00714]
* WNT8A (103663793): protein Wnt-8a [K00714]
* WNT9A (103678871): protein Wnt-9a [K01064]
* WNT10A (103662888): protein Wnt-10a [K01357]
* WNT10B (103675619): protein Wnt-10b [K01357]
* WNT11 (103678127): LOW QUALITY PROTEIN: protein Wnt-11 [K01384]
* WNT16 (103676602): protein Wnt-16 [K01558]
* FZD1 (103658791): frizzled-1 [K02432]
* FZD7 (103659948): LOW QUALITY PROTEIN: frizzled-7 [K02432]
* FZD2 (103665868): frizzled-2 [K02235]
* FZD3 (103675953): frizzled-3 [K02329]
* FZD4 (103675375): frizzled-4 [K02354]
* FZD5 (103659958): frizzled-5 [K02375]
* FZD8 (121106331): frizzled-8 [K02375]
* FZD6 (103661527): frizzled-6 [K02376]
* FZD10 (103661238): frizzled-10 [K02842]
* FZD9 (103670220): frizzled-9 [K02842]
* LRP6 (103677754): low-density lipoprotein receptor-related protein 6 isoform X1 [K03068]
* LRP5 (103679626): LOW QUALITY PROTEIN: low-density lipoprotein receptor-related protein 5 [K03068]
* 103660462: segment polarity protein dishevelled [K02353]
* DVL1 (103682075): segment polarity protein dishevelled homolog DVL-1 isoform X1 [K02353]
* DVL3 (103676184): segment polarity protein dishevelled homolog DVL-3 [K02353]
* GSK3B (103678785): glycogen synthase kinase-3 beta isoform X2 [K03083; EC 2.7.11.26]
* TNF (103682322): tumor necrosis factor [K03156]
* TNFRSF1A (103656234): tumor necrosis factor receptor superfamily member 1A isoform X1 [K03158]
* IKBKB (103677059): inhibitor of nuclear factor kappa-B kinase subunit beta [K07209; EC 2.7.11.10]
* INS (121099769): insulin [K04526]
* IGF1 (103676495): insulin-like growth factor I isoform X1 [K05459]
* INSR (103676308): insulin receptor [K04527; EC 2.7.10.1]
* IGF1R (103660044): insulin-like growth factor 1 receptor [K05087; EC 2.7.10.1]
* GRB2 (103665736): growth factor receptor-bound protein 2 [K04364]
* SOS1 (103671891): son of sevenless homolog 1 isoform X1 [K03099]
* SOS2 (103665409): son of sevenless homolog 2 isoform X1 [K03099]
* 103669173: LOW QUALITY PROTEIN: GTPase HRas-like [K02833]
* HRAS (103671035): GTPase HRas isoform X3 [K02833]
* KRAS (103665244): GTPase KRas isoform X1 [K07827]
* NRAS (103669422): GTPase NRas [K07828]
* BRAF (103669103): serine/threonine-protein kinase B-raf isoform X1 [K04365; EC 2.7.11.1]
* RAF1 (103669540): RAF proto-oncogene serine/threonine-protein kinase isoform X1 [K04366; EC 2.7.11.1]
* MAP2K1 (103679064): dual specificity mitogen-activated protein kinase kinase 1 [K04368; EC 2.7.12.2]
* MAP2K2 (103681834): dual specificity mitogen-activated protein kinase kinase 2 [K04369; EC 2.7.12.2]
* MAPK1 (103669286): mitogen-activated protein kinase 1 [K04371; EC 2.7.11.24]
* MAPK3 (103657827): mitogen-activated protein kinase 3 isoform X1 [K04371; EC 2.7.11.24]
* RPS6KA2 (103660807): ribosomal protein S6 kinase alpha-2 isoform X1 [K04373; EC 2.7.11.1]
* RPS6KA3 (103668171): ribosomal protein S6 kinase alpha-3 isoform X1 [K04373; EC 2.7.11.1]
* RPS6KA1 (103666515): ribosomal protein S6 kinase alpha-1 isoform X1 [K04373; EC 2.7.11.1]
* RPS6KA6 (103671984): ribosomal protein S6 kinase alpha-6 [K04373; EC 2.7.11.1]
* IRS1 (103662712): insulin receptor substrate 1 [K16172]
* PIK3R2 (103675162): phosphatidylinositol 3-kinase regulatory subunit beta [K02649]
* PIK3R1 (103663617): phosphatidylinositol 3-kinase regulatory subunit alpha isoform X3 [K02649]
* PIK3R3 (103670766): phosphatidylinositol 3-kinase regulatory subunit gamma [K02649]
* PIK3CB (103678592): phosphatidylinositol 4,5-bisphosphate 3-kinase catalytic subunit beta isoform isoform X1 [K00922; EC 2.7.1.153]
* PIK3CD (103666874): phosphatidylinositol 4,5-bisphosphate 3-kinase catalytic subunit delta isoform [K00922; EC 2.7.1.153]
* PIK3CA (103676125): phosphatidylinositol 4,5-bisphosphate 3-kinase catalytic subunit alpha isoform [K00922; EC 2.7.1.153]
* 103661921: phosphatidylinositol 3,4,5-trisphosphate 3-phosphatase and dual-specificity protein phosphatase PTEN [K01110; EC 3.1.3.16, 3.1.3.48, 3.1.3.67]
* PDPK1 (103668498): 3-phosphoinositide-dependent protein kinase 1 isoform X1 [K06276; EC 2.7.11.1]
* AKT3 (103666688): RAC-gamma serine/threonine-protein kinase isoform X1 [K04456; EC 2.7.11.1]
* AKT2 (103661038): RAC-beta serine/threonine-protein kinase isoform X1 [K04456; EC 2.7.11.1]
* AKT1 (103676878): RAC-alpha serine/threonine-protein kinase [K04456; EC 2.7.11.1]
* CHUK (103658916): inhibitor of nuclear factor kappa-B kinase subunit alpha [K04467; EC 2.7.11.10]
* MAPKAP1 (103670320): target of rapamycin complex 2 subunit MAPKAP1 isoform X4 [K20410]
* RICTOR (103664688): rapamycin-insensitive companion of mTOR isoform X1 [K08267]
* PRR5L (103659306): proline-rich protein 5-like isoform X1 [K20411]
* PRR5 (121104446): proline-rich protein 5 isoform X1 [K20411]
* RHOA (103674825): transforming protein RhoA [K04513]
* PRKCA (103665907): protein kinase C alpha type isoform X1 [K02677; EC 2.7.11.13]
* PRKCB (103668895): LOW QUALITY PROTEIN: protein kinase C beta type [K19662; EC 2.7.11.13]
* PRKCG (103672914): protein kinase C gamma type [K19663; EC 2.7.11.13]
* SGK1 (103663385): serine/threonine-protein kinase Sgk1 isoform X2 [K13302; EC 2.7.11.1]

## Compounds on the reference map, across all species
AMP; L-Arginine; L-Leucine; Phosphatidylinositol-3,4,5-trisphosphate

This pathway is mTOR signaling pathway - Ursus maritimus (polar bear).
KEGG pathway umr04150
Class: Environmental Information Processing > Signal transduction

The mammalian (mechanistic) target of rapamycin (mTOR) is a highly conserved serine/threonine protein kinase, which exists in two complexes termed mTOR complex 1 (mTORC1) and 2 (mTORC2). mTORC1 contains mTOR, Raptor, PRAS40, Deptor, mLST8, Tel2 and Tti1. mTORC1 is activated by the presence of growth factors, amino acids, energy status, stress and oxygen levels to regulate several biological processes, including lipid metabolism, autophagy, protein synthesis and ribosome biogenesis. On the other hand, mTORC2, which consists of mTOR, mSin1, Rictor, Protor, Deptor, mLST8, Tel2 and Tti1, responds to growth factors and controls cytoskeletal organization, metabolism and survival.

## Related pathways
* Glycerolipid metabolism; MAPK signaling pathway; Autophagy - animal; PI3K-Akt signaling pathway; AMPK signaling pathway; Regulation of actin cytoskeleton; Insulin signaling pathway
